Organism: Cytobacillus praedii. Proteins placed by automatic annotation (unreviewed entries).

Sub-pathway: D-glyceraldehyde 3-phosphate and glycerone phosphate from D-glucose
Step 2 of 4: glucose-6-phosphate isomerase (EC 5.3.1.9). Genes: pgi (E0Y62_26295, A0A4R1AVG5)
  alpha-D-glucose 6-phosphate = beta-D-fructose 6-phosphate [RHEA:11816]
Step 3 of 4: 6-phosphofructokinase (EC 2.7.1.11). Genes: pfkA (E0Y62_13755, A0A4R1AZU9)
  beta-D-fructose 6-phosphate + ATP = beta-D-fructose 1,6-bisphosphate + ADP + H(+) [RHEA:16109]

Sub-pathway: D-glyceraldehyde 3-phosphate from glycerone phosphate
Step 1 of 1: triose-phosphate isomerase (EC 5.3.1.1). Genes: tpiA (E0Y62_01285, A0A4R1B208)
  D-glyceraldehyde 3-phosphate = dihydroxyacetone phosphate [RHEA:18585]

Sub-pathway: pyruvate from D-glyceraldehyde 3-phosphate
Step 2 of 5: phosphoglycerate kinase (EC 2.7.2.3). Genes: pgk (E0Y62_01280, A0A4R1B7B0)
  (2R)-3-phosphoglycerate + ATP = (2R)-3-phospho-glyceroyl phosphate + ADP [RHEA:14801]
Step 3 of 5: phosphoglycerate mutase (2,3-diphosphoglycerate-dependent) (EC 5.4.2.11); phosphoglycerate mutase (2,3-diphosphoglycerate-independent) (EC 5.4.2.12). Genes: gpmI (E0Y62_01290, A0A4R1B108)
  (2R)-2-phosphoglycerate = (2R)-3-phosphoglycerate [RHEA:15901]
Step 4 of 5: phosphopyruvate hydratase (EC 4.2.1.11). Genes: eno (E0Y62_01295, A0A4R1B0F8)
  (2R)-2-phosphoglycerate = phosphoenolpyruvate + H2O [RHEA:10164]
Step 5 of 5: pyruvate kinase (EC 2.7.1.40). Genes: pyk (E0Y62_13750, A0A4R1ATW5)
  pyruvate + ATP = phosphoenolpyruvate + ADP + H(+) [RHEA:18157]

Pathway: glycolysis (carbohydrate degradation) in Cytobacillus praedii.
